Organism: Citrus clementina
Source: MapMan bin assignment (PLAZA 5.0)

Group-II (22):
LOC18032210 LOC18033487 LOC18033907 LOC18034452 LOC18035931 LOC18037399 LOC18038859 LOC18040022 LOC18040894 LOC18042645 LOC18043996 LOC18044055 LOC18044975 LOC18045029 LOC18045212 LOC18045489 LOC18046090 LOC18046606 LOC18047038 LOC18049306 LOC18053231 LOC18053561

Group-III (11):
LOC18039938, LOC18041017, LOC18039704, LOC18037487, LOC18035272, LOC18052087, LOC18035357, LOC18052085, LOC18035506, LOC18037656, LOC18052086

Bifunctional co-chaperone (1):
- LOC18044054 (E3 ubiquitin-protein ligase CHIP)

MapMan bin: Protein homeostasis > ubiquitin-proteasome system > ubiquitin-fold protein conjugation > ubiquitin conjugation (ubiquitylation) > ubiquitin-ligase E3 activities > U-Box E3 ligase activities
Identifier: 19.2.2.1.4.2
Parent bin: Protein homeostasis > ubiquitin-proteasome system > ubiquitin-fold protein conjugation > ubiquitin conjugation (ubiquitylation) > ubiquitin-ligase E3 activities
Child terms with annotated genes: Protein homeostasis > ubiquitin-proteasome system > ubiquitin-fold protein conjugation > ubiquitin conjugation (ubiquitylation) > ubiquitin-ligase E3 activities > U-Box E3 ligase activities > group-II ligase (22); Protein homeostasis > ubiquitin-proteasome system > ubiquitin-fold protein conjugation > ubiquitin conjugation (ubiquitylation) > ubiquitin-ligase E3 activities > U-Box E3 ligase activities > group-III ligase (11); Protein homeostasis > ubiquitin-proteasome system > ubiquitin-fold protein conjugation > ubiquitin conjugation (ubiquitylation) > ubiquitin-ligase E3 activities > U-Box E3 ligase activities > bifunctional co-chaperone and E3 ubiquitin ligase (CHIP) (1)
